# External stimuli response > pathogen > defense mechanisms > WRKY33-dependent plant immunity > WRKY33-activating protein (SIB)

Organism: Oryza sativa Kitaake
Source: MapMan bin assignment (PLAZA 5.0)

Genes assigned to this bin (5):
OsKitaake01g371200, OsKitaake03g157800, OsKitaake05g148700, OsKitaake05g216900, OsKitaake07g279600

Identifier: 26.9.3.3.2
Parent bin: External stimuli response > pathogen > defense mechanisms > WRKY33-dependent plant immunity
